RNA processing > organelle machinery > RNA modification > C-to-U RNA editing > PPR-type RNA editing factor activities > RNA editing factor (OTP85)
Malus domestica, MapMan bin assignment (PLAZA 5.0)

Identifier: 16.11.3.3.4.50
Parent bin: RNA processing > organelle machinery > RNA modification > C-to-U RNA editing > PPR-type RNA editing factor activities

Genes assigned to this bin (1):
- MD13G1071700
